Organism: Trifolium pratense
Source: MapMan bin assignment (PLAZA 5.0)

Genes assigned to this bin (1):
- TPR.G20196

MapMan bin: Amino acid metabolism > biosynthesis > shikimate family > tryptophan > indole-3-glycerol phosphate synthase
Identifier: 4.1.5.3.4
Parent bin: Amino acid metabolism > biosynthesis > shikimate family > tryptophan
